# Lus10023543.g targets (part 1 of 2)

Organism: Linum usitatissimum
Source: PlantRegMap

Targets with a motif in a conserved element (2183):
Lus10008796.g, Lus10018480.g, Lus10013714.g, Lus10024867.g, Lus10016518.g, Lus10033966.g, Lus10031903.g, Lus10012101.g, Lus10032647.g, Lus10016206.g, Lus10039948.g, Lus10033788.g, Lus10011616.g, Lus10028282.g, Lus10021562.g, Lus10029769.g, Lus10001149.g, Lus10038327.g, Lus10014532.g, Lus10019659.g, Lus10043092.g, Lus10024285.g, Lus10024039.g, Lus10018753.g, Lus10003146.g,
Lus10037169.g, Lus10018124.g, Lus10042064.g, Lus10005996.g, Lus10008190.g, Lus10017708.g, Lus10025739.g, Lus10007679.g, Lus10032780.g, Lus10037426.g, Lus10034944.g, Lus10028861.g, Lus10042183.g, Lus10028566.g, Lus10021375.g, Lus10027249.g, Lus10030421.g, Lus10036086.g, Lus10018192.g, Lus10006941.g, Lus10018693.g, Lus10003313.g, Lus10013942.g, Lus10008895.g, Lus10040745.g,
Lus10017856.g, Lus10032614.g, Lus10004638.g, Lus10005403.g, Lus10037970.g, Lus10002794.g, Lus10039821.g, Lus10021324.g, Lus10015946.g, Lus10038373.g, Lus10012872.g, Lus10037344.g, Lus10011718.g, Lus10006643.g, Lus10037512.g, Lus10041744.g, Lus10027111.g, Lus10030283.g, Lus10032328.g, Lus10007389.g, Lus10024527.g, Lus10019816.g, Lus10032924.g, Lus10038028.g, Lus10009765.g,
Lus10025973.g, Lus10035563.g, Lus10024875.g, Lus10030141.g, Lus10009290.g, Lus10017187.g, Lus10001763.g, Lus10019209.g, Lus10002634.g, Lus10006443.g, Lus10034949.g, Lus10039082.g, Lus10023739.g, Lus10033456.g, Lus10007214.g, Lus10021303.g, Lus10010760.g, Lus10016899.g, Lus10039405.g, Lus10042795.g, Lus10034240.g, Lus10039426.g, Lus10012962.g, Lus10019026.g, Lus10028849.g,
Lus10034005.g, Lus10008737.g, Lus10019849.g, Lus10029055.g, Lus10023819.g, Lus10021298.g, Lus10022979.g, Lus10028050.g, Lus10005593.g, Lus10030615.g, Lus10004851.g, Lus10019942.g, Lus10026892.g, Lus10031896.g, Lus10023064.g, Lus10007752.g, Lus10022995.g, Lus10025432.g, Lus10020549.g, Lus10013656.g, Lus10012538.g, Lus10029457.g, Lus10004165.g, Lus10010795.g, Lus10020862.g,
Lus10012593.g, Lus10036019.g, Lus10011862.g, Lus10029350.g, Lus10035172.g, Lus10002843.g, Lus10020610.g, Lus10024130.g, Lus10024796.g, Lus10002088.g, Lus10039033.g, Lus10022756.g, Lus10007964.g, Lus10031232.g, Lus10026204.g, Lus10000707.g, Lus10015924.g, Lus10026770.g, Lus10006209.g, Lus10042061.g, Lus10015226.g, Lus10017727.g, Lus10027670.g, Lus10034020.g, Lus10041178.g,
Lus10021813.g, Lus10033410.g, Lus10014055.g, Lus10003256.g, Lus10036288.g, Lus10002622.g, Lus10018087.g, Lus10012797.g, Lus10016690.g, Lus10014868.g, Lus10015572.g, Lus10013465.g, Lus10014733.g, Lus10030829.g, Lus10013832.g, Lus10016017.g, Lus10008771.g, Lus10010723.g, Lus10030664.g, Lus10027935.g, Lus10037412.g, Lus10022443.g, Lus10039182.g, Lus10042438.g, Lus10024571.g,
Lus10031632.g, Lus10001977.g, Lus10041440.g, Lus10015724.g, Lus10011491.g, Lus10013781.g, Lus10032941.g, Lus10040038.g, Lus10000966.g, Lus10028451.g, Lus10036336.g, Lus10017096.g, Lus10015303.g, Lus10029366.g, Lus10006650.g, Lus10041360.g, Lus10009488.g, Lus10009770.g, Lus10041064.g, Lus10041009.g, Lus10010172.g, Lus10036085.g, Lus10043139.g, Lus10042745.g, Lus10018676.g,
Lus10024004.g, Lus10033123.g, Lus10043439.g, Lus10009122.g, Lus10030184.g, Lus10033602.g, Lus10006400.g, Lus10016979.g, Lus10005559.g, Lus10034000.g, Lus10034503.g, Lus10028151.g, Lus10004824.g, Lus10013808.g, Lus10001657.g, Lus10003702.g, Lus10012531.g, Lus10019000.g, Lus10036591.g, Lus10030517.g, Lus10003725.g, Lus10013968.g, Lus10018805.g, Lus10040505.g, Lus10006045.g,
Lus10036768.g, Lus10035084.g, Lus10037332.g, Lus10018572.g, Lus10003304.g, Lus10018294.g, Lus10004246.g, Lus10043199.g, Lus10001576.g, Lus10026339.g, Lus10000725.g, Lus10025834.g, Lus10007846.g, Lus10019997.g, Lus10029423.g, Lus10023741.g, Lus10031411.g, Lus10026624.g, Lus10030370.g, Lus10005142.g, Lus10018073.g, Lus10005081.g, Lus10021659.g, Lus10031191.g, Lus10035199.g,
Lus10014345.g, Lus10035263.g, Lus10022263.g, Lus10020281.g, Lus10010871.g, Lus10021066.g, Lus10006061.g, Lus10007013.g, Lus10024311.g, Lus10032745.g, Lus10034513.g, Lus10008652.g, Lus10020794.g, Lus10020362.g, Lus10031271.g, Lus10040574.g, Lus10038895.g, Lus10033205.g, Lus10021140.g, Lus10017015.g, Lus10000685.g, Lus10042505.g, Lus10009925.g, Lus10039222.g, Lus10031767.g,
Lus10028429.g, Lus10042652.g, Lus10021478.g, Lus10007498.g, Lus10001632.g, Lus10043435.g, Lus10003999.g, Lus10013717.g, Lus10017945.g, Lus10025485.g, Lus10016662.g, Lus10014284.g, Lus10008631.g, Lus10040689.g, Lus10007520.g, Lus10026318.g, Lus10030243.g, Lus10042189.g, Lus10007130.g, Lus10042833.g, Lus10028968.g, Lus10027226.g, Lus10012421.g, Lus10000921.g, Lus10007475.g,
Lus10000542.g, Lus10038975.g, Lus10005213.g, Lus10027638.g, Lus10035251.g, Lus10016102.g, Lus10026829.g, Lus10020597.g, Lus10003535.g, Lus10029622.g, Lus10038649.g, Lus10012461.g, Lus10034350.g, Lus10004044.g, Lus10026428.g, Lus10006488.g, Lus10024016.g, Lus10027781.g, Lus10025643.g, Lus10038092.g, Lus10004086.g, Lus10022268.g, Lus10025197.g, Lus10020652.g, Lus10009954.g,
Lus10015576.g, Lus10040804.g, Lus10032250.g, Lus10003201.g, Lus10021352.g, Lus10022392.g, Lus10032054.g, Lus10023973.g, Lus10013331.g, Lus10039690.g, Lus10025747.g, Lus10017097.g, Lus10023679.g, Lus10032049.g, Lus10018070.g, Lus10007463.g, Lus10036089.g, Lus10023380.g, Lus10021297.g, Lus10043245.g, Lus10024454.g, Lus10022380.g, Lus10026996.g, Lus10025813.g, Lus10005342.g,
Lus10020804.g, Lus10011281.g, Lus10001682.g, Lus10034356.g, Lus10032180.g, Lus10016159.g, Lus10004465.g, Lus10027098.g, Lus10007248.g, Lus10011151.g, Lus10024237.g, Lus10006551.g, Lus10026782.g, Lus10030102.g, Lus10037727.g, Lus10032751.g, Lus10032160.g, Lus10032500.g, Lus10005185.g, Lus10026639.g, Lus10007291.g, Lus10040301.g, Lus10005021.g, Lus10036785.g, Lus10042109.g,
Lus10012073.g, Lus10041000.g, Lus10036758.g, Lus10022859.g, Lus10043085.g, Lus10008989.g, Lus10027221.g, Lus10028659.g, Lus10025685.g, Lus10012724.g, Lus10015655.g, Lus10022387.g, Lus10005923.g, Lus10041753.g, Lus10012217.g, Lus10027597.g, Lus10022371.g, Lus10016519.g, Lus10026865.g, Lus10037653.g, Lus10028285.g, Lus10040664.g, Lus10040780.g, Lus10023910.g, Lus10019520.g,
Lus10016205.g, Lus10038398.g, Lus10019897.g, Lus10030389.g, Lus10012924.g, Lus10015549.g, Lus10039524.g, Lus10020085.g, Lus10034332.g, Lus10012814.g, Lus10039429.g, Lus10032716.g, Lus10014638.g, Lus10014392.g, Lus10008615.g, Lus10040892.g, Lus10037504.g, Lus10005094.g, Lus10017194.g, Lus10016261.g, Lus10028975.g, Lus10002353.g, Lus10026510.g, Lus10027291.g, Lus10024190.g,
Lus10021710.g, Lus10026726.g, Lus10005341.g, Lus10039383.g, Lus10009922.g, Lus10022163.g, Lus10029275.g, Lus10036519.g, Lus10006852.g, Lus10019331.g, Lus10036749.g, Lus10034335.g, Lus10024956.g, Lus10040192.g, Lus10042192.g, Lus10009360.g, Lus10005007.g, Lus10041187.g, Lus10039620.g, Lus10024058.g, Lus10002398.g, Lus10007305.g, Lus10022920.g, Lus10035346.g, Lus10029703.g,
Lus10015824.g, Lus10026567.g, Lus10040810.g, Lus10008846.g, Lus10007678.g, Lus10035983.g, Lus10008215.g, Lus10020663.g, Lus10004738.g, Lus10005945.g, Lus10006473.g, Lus10010047.g, Lus10027323.g, Lus10035612.g, Lus10031108.g, Lus10035544.g, Lus10035407.g, Lus10026792.g, Lus10035581.g, Lus10014329.g, Lus10014830.g, Lus10005497.g, Lus10019965.g, Lus10022405.g, Lus10013834.g,
Lus10027388.g, Lus10037764.g, Lus10028240.g, Lus10019519.g, Lus10022549.g, Lus10007744.g, Lus10021823.g, Lus10015881.g, Lus10011306.g, Lus10005829.g, Lus10005133.g, Lus10006469.g, Lus10007954.g, Lus10011835.g, Lus10002263.g, Lus10023752.g, Lus10019058.g, Lus10009980.g, Lus10008520.g, Lus10012239.g, Lus10034935.g, Lus10040095.g, Lus10015449.g, Lus10028864.g, Lus10004009.g,
Lus10010786.g, Lus10037487.g, Lus10023656.g, Lus10037049.g, Lus10029345.g, Lus10007514.g, Lus10006491.g, Lus10035016.g, Lus10006407.g, Lus10024544.g, Lus10008739.g, Lus10009941.g, Lus10023694.g, Lus10019959.g, Lus10014929.g, Lus10002703.g, Lus10039265.g, Lus10037235.g, Lus10004418.g, Lus10043304.g, Lus10043136.g, Lus10030999.g, Lus10034811.g, Lus10010427.g, Lus10025319.g,
Lus10002903.g, Lus10006152.g, Lus10023576.g, Lus10037166.g, Lus10004801.g, Lus10041426.g, Lus10012989.g, Lus10021797.g, Lus10030105.g, Lus10004876.g, Lus10018216.g, Lus10043119.g, Lus10040784.g, Lus10010226.g, Lus10032545.g, Lus10005430.g, Lus10034273.g, Lus10032006.g, Lus10012044.g, Lus10001755.g, Lus10040007.g, Lus10014504.g, Lus10013022.g, Lus10025969.g, Lus10018471.g,
Lus10026998.g, Lus10042879.g, Lus10035922.g, Lus10004353.g, Lus10000789.g, Lus10028485.g, Lus10005371.g, Lus10020030.g, Lus10016783.g, Lus10008572.g, Lus10017352.g, Lus10038148.g, Lus10012592.g, Lus10031953.g, Lus10038680.g, Lus10012802.g, Lus10033356.g, Lus10013028.g, Lus10026525.g, Lus10033192.g, Lus10016371.g, Lus10032931.g, Lus10007647.g, Lus10022399.g, Lus10009289.g,
Lus10008124.g, Lus10043195.g, Lus10004990.g, Lus10016554.g, Lus10036564.g, Lus10010376.g, Lus10013433.g, Lus10026157.g, Lus10006398.g, Lus10027891.g, Lus10018052.g, Lus10041688.g, Lus10001786.g, Lus10006189.g, Lus10025812.g, Lus10007614.g, Lus10043440.g, Lus10007459.g, Lus10012474.g, Lus10030197.g, Lus10019688.g, Lus10011733.g, Lus10042899.g, Lus10015438.g, Lus10029632.g,
Lus10027361.g, Lus10035924.g, Lus10016648.g, Lus10024263.g, Lus10012557.g, Lus10022486.g, Lus10005566.g, Lus10011412.g, Lus10000404.g, Lus10003598.g, Lus10024062.g, Lus10005397.g, Lus10037763.g, Lus10040546.g, Lus10003604.g, Lus10011376.g, Lus10015173.g, Lus10032057.g, Lus10039657.g, Lus10023877.g, Lus10031834.g, Lus10005061.g, Lus10011736.g, Lus10040008.g, Lus10030388.g,
Lus10005091.g, Lus10033164.g, Lus10013311.g, Lus10000687.g, Lus10029678.g, Lus10039076.g, Lus10043382.g, Lus10033272.g, Lus10042910.g, Lus10014598.g, Lus10026633.g, Lus10004357.g, Lus10028790.g, Lus10023000.g, Lus10007654.g, Lus10006134.g, Lus10030002.g, Lus10031615.g, Lus10030013.g, Lus10000661.g, Lus10012100.g, Lus10006291.g, Lus10007064.g, Lus10009977.g, Lus10038082.g,
Lus10040015.g, Lus10029476.g, Lus10000759.g, Lus10031168.g, Lus10041936.g, Lus10001907.g, Lus10035934.g, Lus10013749.g, Lus10003502.g, Lus10010208.g, Lus10004159.g, Lus10012556.g, Lus10010717.g, Lus10010820.g, Lus10016521.g, Lus10022053.g, Lus10040560.g, Lus10037496.g, Lus10010753.g, Lus10006844.g, Lus10018055.g, Lus10008405.g, Lus10034141.g, Lus10021192.g, Lus10021987.g,
Lus10003117.g, Lus10027266.g, Lus10015715.g, Lus10042650.g, Lus10018516.g, Lus10030032.g, Lus10035118.g, Lus10037206.g, Lus10016993.g, Lus10011868.g, Lus10008902.g, Lus10034371.g, Lus10011415.g, Lus10030674.g, Lus10001449.g, Lus10010748.g, Lus10015274.g, Lus10039331.g, Lus10032445.g, Lus10032166.g, Lus10019454.g, Lus10018610.g, Lus10003807.g, Lus10009374.g, Lus10006177.g,
Lus10022317.g, Lus10035543.g, Lus10019397.g, Lus10023677.g, Lus10026409.g, Lus10016382.g, Lus10041369.g, Lus10023693.g, Lus10007358.g, Lus10003406.g, Lus10032871.g, Lus10008438.g, Lus10014729.g, Lus10008661.g, Lus10033600.g, Lus10016967.g, Lus10035329.g, Lus10010024.g, Lus10018696.g, Lus10010319.g, Lus10033040.g, Lus10010090.g, Lus10007144.g, Lus10036306.g, Lus10019548.g,
Lus10034435.g, Lus10042372.g, Lus10010549.g, Lus10015368.g, Lus10027470.g, Lus10005733.g, Lus10032840.g, Lus10013007.g, Lus10001088.g, Lus10028056.g, Lus10022639.g, Lus10002513.g, Lus10020032.g, Lus10031218.g, Lus10018690.g, Lus10023684.g, Lus10043363.g, Lus10034651.g, Lus10018505.g, Lus10015107.g, Lus10024450.g, Lus10027672.g, Lus10030437.g, Lus10025966.g, Lus10039989.g,
Lus10038432.g, Lus10018116.g, Lus10018560.g, Lus10030246.g, Lus10007330.g, Lus10004745.g, Lus10041802.g, Lus10024604.g, Lus10006281.g, Lus10018206.g, Lus10014213.g, Lus10001601.g, Lus10039715.g, Lus10020633.g, Lus10031835.g, Lus10030327.g, Lus10020260.g, Lus10005275.g, Lus10030613.g, Lus10026654.g, Lus10004250.g, Lus10007317.g, Lus10040349.g, Lus10039366.g, Lus10027505.g,
Lus10018945.g, Lus10028699.g, Lus10032022.g, Lus10012921.g, Lus10005005.g, Lus10010421.g, Lus10037965.g, Lus10034195.g, Lus10013756.g, Lus10021881.g, Lus10041362.g, Lus10033580.g, Lus10021923.g, Lus10025759.g, Lus10017572.g, Lus10032808.g, Lus10036656.g, Lus10016575.g, Lus10038183.g, Lus10021799.g, Lus10032030.g, Lus10036429.g, Lus10033546.g, Lus10021533.g, Lus10034881.g,
Lus10024793.g, Lus10026112.g, Lus10008617.g, Lus10010456.g, Lus10031919.g, Lus10035255.g, Lus10023519.g, Lus10024975.g, Lus10013589.g, Lus10021903.g, Lus10009715.g, Lus10014852.g, Lus10009791.g, Lus10010387.g, Lus10043117.g, Lus10034358.g, Lus10039312.g, Lus10013321.g, Lus10018887.g, Lus10039830.g, Lus10033913.g, Lus10015058.g, Lus10026447.g, Lus10022154.g, Lus10039727.g,
Lus10042554.g, Lus10020844.g, Lus10016087.g, Lus10020042.g, Lus10033247.g, Lus10032007.g, Lus10025768.g, Lus10005932.g, Lus10005946.g, Lus10042595.g, Lus10039109.g, Lus10034908.g, Lus10039229.g, Lus10014907.g, Lus10004276.g, Lus10038224.g, Lus10017585.g, Lus10028591.g, Lus10019485.g, Lus10021947.g, Lus10008457.g, Lus10007069.g, Lus10013654.g, Lus10014269.g, Lus10008630.g,
Lus10038110.g, Lus10004821.g, Lus10033309.g, Lus10009734.g, Lus10027368.g, Lus10039949.g, Lus10016708.g, Lus10006516.g, Lus10011963.g, Lus10003239.g, Lus10017789.g, Lus10018513.g, Lus10016141.g, Lus10007385.g, Lus10039181.g, Lus10021296.g, Lus10017623.g, Lus10031323.g, Lus10007226.g, Lus10004000.g, Lus10004053.g, Lus10036534.g, Lus10004240.g, Lus10010535.g, Lus10016623.g,
Lus10000620.g, Lus10022217.g, Lus10003284.g, Lus10038965.g, Lus10005884.g, Lus10025783.g, Lus10039869.g, Lus10020382.g, Lus10016124.g, Lus10041062.g, Lus10043239.g, Lus10039414.g, Lus10026704.g, Lus10015493.g, Lus10014892.g, Lus10022113.g, Lus10019923.g, Lus10013334.g, Lus10015564.g, Lus10039928.g, Lus10015163.g, Lus10019067.g, Lus10021826.g, Lus10016874.g, Lus10033593.g,
Lus10031613.g, Lus10021305.g, Lus10028467.g, Lus10003186.g, Lus10003431.g, Lus10033003.g, Lus10035119.g, Lus10030232.g, Lus10037030.g, Lus10036374.g, Lus10010800.g, Lus10018671.g, Lus10003098.g, Lus10014576.g, Lus10023420.g, Lus10041530.g, Lus10001674.g, Lus10023865.g, Lus10006074.g, Lus10027458.g, Lus10021320.g, Lus10012775.g, Lus10008350.g, Lus10036603.g, Lus10011947.g,
Lus10003741.g, Lus10028352.g, Lus10023883.g, Lus10042228.g, Lus10035103.g, Lus10043332.g, Lus10021582.g, Lus10032842.g, Lus10025226.g, Lus10015635.g, Lus10029942.g, Lus10028187.g, Lus10002739.g, Lus10039979.g, Lus10036609.g, Lus10034986.g, Lus10033761.g, Lus10013361.g, Lus10043390.g, Lus10009041.g, Lus10041534.g, Lus10003788.g, Lus10029623.g, Lus10042664.g, Lus10030334.g,
Lus10040389.g, Lus10014123.g, Lus10001854.g, Lus10005135.g, Lus10023820.g, Lus10013694.g, Lus10021756.g, Lus10019762.g, Lus10038653.g, Lus10022436.g, Lus10036651.g, Lus10020732.g, Lus10028418.g, Lus10021326.g, Lus10011924.g, Lus10004771.g, Lus10023527.g, Lus10038194.g, Lus10039926.g, Lus10035340.g, Lus10021957.g, Lus10012616.g, Lus10014568.g, Lus10021911.g, Lus10017994.g,
Lus10010685.g, Lus10041495.g, Lus10033624.g, Lus10025716.g, Lus10036032.g, Lus10005822.g, Lus10014089.g, Lus10026708.g, Lus10021458.g, Lus10022339.g, Lus10006572.g, Lus10006021.g, Lus10017667.g, Lus10022340.g, Lus10024885.g, Lus10021832.g, Lus10019966.g, Lus10038783.g, Lus10027909.g, Lus10010195.g, Lus10024124.g, Lus10026114.g, Lus10041467.g, Lus10019042.g, Lus10037921.g,
Lus10009889.g, Lus10040668.g, Lus10037735.g, Lus10018046.g, Lus10035616.g, Lus10039667.g, Lus10015862.g, Lus10018110.g, Lus10014622.g, Lus10008337.g, Lus10024125.g, Lus10027343.g, Lus10014224.g, Lus10035383.g, Lus10007999.g, Lus10007901.g, Lus10006740.g, Lus10038168.g, Lus10039428.g, Lus10025257.g, Lus10015641.g, Lus10019055.g, Lus10000573.g, Lus10009834.g, Lus10013992.g,
Lus10018121.g, Lus10002446.g, Lus10034973.g, Lus10001269.g, Lus10034283.g, Lus10035713.g, Lus10007189.g, Lus10005344.g, Lus10016609.g, Lus10041577.g, Lus10029193.g, Lus10022999.g, Lus10035554.g, Lus10019275.g, Lus10016056.g, Lus10039471.g, Lus10007799.g, Lus10030115.g, Lus10014462.g, Lus10024059.g, Lus10027681.g, Lus10012670.g, Lus10041883.g, Lus10026254.g, Lus10018579.g,
Lus10029896.g, Lus10032690.g, Lus10038102.g, Lus10008728.g, Lus10016589.g, Lus10025822.g, Lus10027510.g, Lus10036411.g, Lus10008344.g, Lus10033383.g, Lus10020086.g, Lus10041704.g, Lus10022567.g, Lus10013138.g, Lus10023338.g, Lus10032177.g, Lus10010838.g, Lus10035444.g, Lus10035440.g, Lus10019537.g, Lus10006348.g, Lus10042771.g, Lus10026346.g, Lus10012169.g, Lus10040140.g,
Lus10030900.g, Lus10002203.g, Lus10009851.g, Lus10035387.g, Lus10030675.g, Lus10035540.g, Lus10000767.g, Lus10017065.g, Lus10009667.g, Lus10004564.g, Lus10029219.g, Lus10037217.g, Lus10028871.g, Lus10027175.g, Lus10038235.g, Lus10040834.g, Lus10033108.g, Lus10002733.g, Lus10025271.g, Lus10038157.g, Lus10033463.g, Lus10042370.g, Lus10007983.g, Lus10036408.g, Lus10006934.g
